Protein modification > S-glutathionylation
Cenchrus purpureus, MapMan bin assignment (PLAZA 5.0)

Identifier: 18.8
Parent bin: Protein modification
Child terms with annotated genes: Protein modification > S-glutathionylation > glutaredoxin (57)

Protein modification > S-glutathionylation > glutaredoxin (57):
- GWHGAORA030283
- GWHGAORA035197
- GWHGAORA035153
- GWHGAORA013601
- GWHGAORA030188
- GWHGAORA038831
- GWHGAORA013602
- GWHGAORA060016
- GWHGAORA024465
- GWHGAORA046173
- GWHGAORA013603
- GWHGAORA037355
- GWHGAORA032776
- GWHGAORA013606
- GWHGAORA013598
- GWHGAORA035196
- GWHGAORA032777
- GWHGAORA059232
- GWHGAORA030117
- GWHGAORA000143
- GWHGAORA035151
- GWHGAORA022333
- GWHGAORA035154
- GWHGAORA013607
- GWHGAORA032130
- GWHGAORA057236
- GWHGAORA035199
- GWHGAORA012397
- GWHGAORA062266
- GWHGAORA013596
- GWHGAORA003884
- GWHGAORA043244
- GWHGAORA013599
- GWHGAORA035152
- GWHGAORA028057
- GWHGAORA046124
- GWHGAORA059865
- GWHGAORA035198
- GWHGAORA053075
- GWHGAORA013594
- GWHGAORA013595
- GWHGAORA029229
- GWHGAORA046680
- GWHGAORA035195
- GWHGAORA023230
- GWHGAORA059834
- GWHGAORA013597
- GWHGAORA040967
- GWHGAORA013600
- GWHGAORA009976
- GWHGAORA000117
- GWHGAORA044259
- GWHGAORA030183
- GWHGAORA061476
- GWHGAORA035194
- GWHGAORA035150
- GWHGAORA023801
